Reactions with no subsystem in Lelliottia amnigena (part 4 of 4)
Subsystem of Lelliottia_amnigena_S47_bc47__testmultiplegenomes_RAST_fbamodel_SEED_model (TheMEMOLab/SalmonMicrobialGenomeAtlas_SMGA), a genome-scale metabolic model of Lelliottia amnigena. It holds 395 reactions and 346 genes.

279. UDP-N-acetylmuramate:L-alanyl-gamma-D-glutamyl-meso-diaminopimelate-D-alanine ligase
   ATP + UDP-MurNAc + L-alanine-D-glutamate-meso-2,6-diaminoheptanedioate-D-alanine => ADP + Phosphate + H+ + UDP-N-acetylmuramoyl-L-alanyl-D-gamma-glutamyl-meso-2,6-diaminopimelate-D-alanine  (cytosol_0)
   Genes: Lelliottia_amnigena_S47_bc47__testmultiplegenomes.RAST.CDS.3380

280. 12-methyl-3-oxo-tetra-decanoyl-ACP:NADP+ oxidoreductase, EC 1.1.1.0
   NADPH + H+ + 12-methyl-3-oxo-tetra-decanoyl-ACP <=> NADP + 12-methyl-3-hydroxy-tetra-decanoyl-ACP  (cytosol_0)
   Genes: Lelliottia_amnigena_S47_bc47__testmultiplegenomes.RAST.CDS.498

281. 12-methyl-3-hydroxy-tetra-decanoyl-ACP hydro-lyase, EC 4.2.1.0
   12-methyl-3-hydroxy-tetra-decanoyl-ACP <=> H2O + 12-methyl-trans-tetra-dec-2-enoyl-ACP  (cytosol_0)
   Genes: Lelliottia_amnigena_S47_bc47__testmultiplegenomes.RAST.CDS.2234

282. 12-methyl-trans-tetra-dec-2-enoyl-ACP:NAD+ oxidoreductase (A-specific), EC 1.3.1.0
   NADH + H+ + 12-methyl-trans-tetra-dec-2-enoyl-ACP => NAD + 12-methyl-tetra-decanoyl-ACP  (cytosol_0)
   Genes: Lelliottia_amnigena_S47_bc47__testmultiplegenomes.RAST.CDS.1137

283. isohexadecanoyl-Diacylglycerol kinase, EC 2.7.1.107
   ATP + 1,2-Diisohexadecanoyl-sn-glycerol => ADP + 1,2-diisohexadecanoyl-sn-glycerol 3-phosphate  (cytosol_0)
   Genes: Lelliottia_amnigena_S47_bc47__testmultiplegenomes.RAST.CDS.3569

284. isohexadecanoyl-phosphatidate cytidylyltransferase, EC 2.7.7.41
   CTP + 1,2-diisohexadecanoyl-sn-glycerol 3-phosphate => PPi + H+ + CDP-1,2-diisohexadecanoylglycerol  (cytosol_0)
   Genes: Lelliottia_amnigena_S47_bc47__testmultiplegenomes.RAST.CDS.3012 or Lelliottia_amnigena_S47_bc47__testmultiplegenomes.RAST.CDS.3013

285. Lysophospholipase L2 (2-acylglycerophosphoglycerol, n-C14:1), EC 3.1.1.5
   H2O + 2-Acyl-sn-glycero-3-phosphoglycerol tetradec-7-enoyl => H+ + Glycerophosphoglycerol + tetradecenoate  (cytosol_0)
   Genes: Lelliottia_amnigena_S47_bc47__testmultiplegenomes.RAST.CDS.4117 or Lelliottia_amnigena_S47_bc47__testmultiplegenomes.RAST.CDS.4118

286. diacylglycerol kinase (n-C18:0), EC 2.7.1.107
   ATP + 1,2-Diacyl-sn-glycerol dioctadecanoyl => ADP + 1,2-dioctadecanoyl-sn-glycerol 3-phosphate  (cytosol_0)
   Genes: Lelliottia_amnigena_S47_bc47__testmultiplegenomes.RAST.CDS.3569

287. CDP-diacylglycerol synthetase (n-C18:0), EC 2.7.7.41
   CTP + 1,2-dioctadecanoyl-sn-glycerol 3-phosphate => PPi + H+ + CDP-1,2-dioctadecanoylglycerol  (cytosol_0)
   Genes: Lelliottia_amnigena_S47_bc47__testmultiplegenomes.RAST.CDS.3013 or Lelliottia_amnigena_S47_bc47__testmultiplegenomes.RAST.CDS.3012

288. CDP-Diacylglycerol pyrophostatase (n-C18:0), EC 3.6.1.26
   H2O + CDP-1,2-dioctadecanoylglycerol => CMP + H+ + 1,2-dioctadecanoyl-sn-glycerol 3-phosphate  (cytosol_0)
   Genes: Lelliottia_amnigena_S47_bc47__testmultiplegenomes.RAST.CDS.4014

289. 14-methyl-3-oxo-hexa-decanoyl-ACP:NADP+ oxidoreductase, EC 1.1.1.0
   NADPH + H+ + 14-methyl-3-oxo-hexa-decanoyl-ACP <=> NADP + 14-methyl-3-hydroxy-hexa-decanoyl-ACP  (cytosol_0)
   Genes: Lelliottia_amnigena_S47_bc47__testmultiplegenomes.RAST.CDS.498

290. 14-methyl-3-hydroxy-hexa-decanoyl-ACP hydro-lyase, EC 4.2.1.0
   14-methyl-3-hydroxy-hexa-decanoyl-ACP <=> H2O + 14-methyl-trans-hexa-dec-2-enoyl-ACP  (cytosol_0)
   Genes: Lelliottia_amnigena_S47_bc47__testmultiplegenomes.RAST.CDS.3006 or Lelliottia_amnigena_S47_bc47__testmultiplegenomes.RAST.CDS.2234

291. 14-methyl-trans-hexa-dec-2-enoyl-ACP:NAD+ oxidoreductase (A-specific), EC 1.3.1.0
   NADH + H+ + 14-methyl-trans-hexa-dec-2-enoyl-ACP => NAD + 14-methyl-hexa-decanoyl-ACP  (cytosol_0)
   Genes: Lelliottia_amnigena_S47_bc47__testmultiplegenomes.RAST.CDS.1137

292. NADH:hydrogen-peroxide oxidoreductase, EC 1.11.1.1
   NADH + H2O2 + H+ => 2 H2O + NAD  (cytosol_0)
   Genes: Lelliottia_amnigena_S47_bc47__testmultiplegenomes.RAST.CDS.2588 or (Lelliottia_amnigena_S47_bc47__testmultiplegenomes.RAST.CDS.2586 or Lelliottia_amnigena_S47_bc47__testmultiplegenomes.RAST.CDS.2587)

293. FMNH2-dependent monooxygenase (butanesulfonate), EC 1.14.14.5
   O2 + FMNH2 + butanesulfonate => H2O + FMN + H+ + Sulfite + Butanal  (cytosol_0)
   Genes: Lelliottia_amnigena_S47_bc47__testmultiplegenomes.RAST.CDS.2248

294. 1-Deoxy-D-xylulose kinase, EC 2.7.1.-
   ATP + 1-Deoxy-D-xylulose => ADP + H+ + 1-deoxy-D-xylulose5-phosphate  (cytosol_0)
   Genes: Lelliottia_amnigena_S47_bc47__testmultiplegenomes.RAST.CDS.3687

295. 3-Phospho-D-glyceroyl phosphate phosphohydrolase, EC 3.6.1.7
   H2O + 1,3-Bisphospho-D-glycerate => Phosphate + H+ + 3-Phosphoglycerate  (cytosol_0)
   Genes: Lelliottia_amnigena_S47_bc47__testmultiplegenomes.RAST.CDS.2218 or Lelliottia_amnigena_S47_bc47__testmultiplegenomes.RAST.CDS.5044

296. 11-methyl-3-oxo-dodecanoyl-ACP:NADP+ oxidoreductase, EC 1.1.1.0
   NADPH + H+ + 11-methyl-3-oxo-dodecanoyl-ACP <=> NADP + 11-methyl-3-hydroxy-dodecanoyl-ACP  (cytosol_0)
   Genes: Lelliottia_amnigena_S47_bc47__testmultiplegenomes.RAST.CDS.498

297. 11-methyl-3-hydroxy-dodecanoyl-ACP hydro-lyase, EC 4.2.1.0
   11-methyl-3-hydroxy-dodecanoyl-ACP <=> H2O + 11-methyl-trans-dodec-2-enoyl-ACP  (cytosol_0)
   Genes: Lelliottia_amnigena_S47_bc47__testmultiplegenomes.RAST.CDS.2234 or Lelliottia_amnigena_S47_bc47__testmultiplegenomes.RAST.CDS.3006

298. 11-methyl-trans-dodec-2-enoyl-ACP:NAD+ oxidoreductase (A-specific), EC 1.3.1.0
   NADH + H+ + 11-methyl-trans-dodec-2-enoyl-ACP => NAD + 11-methyl-dodecanoyl-ACP  (cytosol_0)
   Genes: Lelliottia_amnigena_S47_bc47__testmultiplegenomes.RAST.CDS.1137

299. 15-methyl-3-oxo-hexa-decanoyl-ACP:NADP+ oxidoreductase, EC 1.1.1.0
   NADPH + H+ + 15-methyl-3-oxo-hexa-decanoyl-ACP <=> NADP + 15-methyl-3-hydroxy-hexa-decanoyl-ACP  (cytosol_0)
   Genes: Lelliottia_amnigena_S47_bc47__testmultiplegenomes.RAST.CDS.498

300. 15-methyl-3-hydroxy-hexa-decanoyl-ACP hydro-lyase, EC 4.2.1.0
   15-methyl-3-hydroxy-hexa-decanoyl-ACP <=> H2O + 15-methyl-trans-hexa-dec-2-enoyl-ACP  (cytosol_0)
   Genes: Lelliottia_amnigena_S47_bc47__testmultiplegenomes.RAST.CDS.2234 or Lelliottia_amnigena_S47_bc47__testmultiplegenomes.RAST.CDS.3006

301. 15-methyl-trans-hexa-dec-2-enoyl-ACP:NAD+ oxidoreductase (A-specific), EC 1.3.1.0
   NADH + H+ + 15-methyl-trans-hexa-dec-2-enoyl-ACP => NAD + 15-methyl-hexa-decanoyl-ACP  (cytosol_0)
   Genes: Lelliottia_amnigena_S47_bc47__testmultiplegenomes.RAST.CDS.1137

302. Arbutin 6-phosphate glucohydrolase, EC 3.2.1.86
   H2O + Arbutin-6P <=> D-glucose-6-phosphate + Quinol  (cytosol_0)
   Genes: Lelliottia_amnigena_S47_bc47__testmultiplegenomes.RAST.CDS.3839 or Lelliottia_amnigena_S47_bc47__testmultiplegenomes.RAST.CDS.176 or Lelliottia_amnigena_S47_bc47__testmultiplegenomes.RAST.CDS.434 or Lelliottia_amnigena_S47_bc47__testmultiplegenomes.RAST.CDS.4125 or Lelliottia_amnigena_S47_bc47__testmultiplegenomes.RAST.CDS.4870 or Lelliottia_amnigena_S47_bc47__testmultiplegenomes.RAST.CDS.2401 or Lelliottia_amnigena_S47_bc47__testmultiplegenomes.RAST.CDS.5039 or Lelliottia_amnigena_S47_bc47__testmultiplegenomes.RAST.CDS.4124 or Lelliottia_amnigena_S47_bc47__testmultiplegenomes.RAST.CDS.5040

303. 6 phospho beta glucosidase
   H2O + Salicin-6P => D-glucose-6-phosphate + Saligenin  (cytosol_0)
   Genes: Lelliottia_amnigena_S47_bc47__testmultiplegenomes.RAST.CDS.176 or Lelliottia_amnigena_S47_bc47__testmultiplegenomes.RAST.CDS.434 or Lelliottia_amnigena_S47_bc47__testmultiplegenomes.RAST.CDS.4125 or Lelliottia_amnigena_S47_bc47__testmultiplegenomes.RAST.CDS.4124 or Lelliottia_amnigena_S47_bc47__testmultiplegenomes.RAST.CDS.2401 or Lelliottia_amnigena_S47_bc47__testmultiplegenomes.RAST.CDS.5039 or Lelliottia_amnigena_S47_bc47__testmultiplegenomes.RAST.CDS.4870 or Lelliottia_amnigena_S47_bc47__testmultiplegenomes.RAST.CDS.5040 or Lelliottia_amnigena_S47_bc47__testmultiplegenomes.RAST.CDS.3839

304. isoheptadecanoyl-Diacylglycerol kinase, EC 2.7.1.107
   ATP + 1,2-Diisoheptadecanoyl-sn-glycerol <=> ADP + 1,2-diisoheptadecanoyl-sn-glycerol 3-phosphate  (cytosol_0)
   Genes: Lelliottia_amnigena_S47_bc47__testmultiplegenomes.RAST.CDS.3569

305. isoheptadecanoyl-phosphatidate cytidylyltransferase, EC 2.7.7.41
   CTP + 1,2-diisoheptadecanoyl-sn-glycerol 3-phosphate => PPi + H+ + CDP-1,2-diisoheptadecanoylglycerol  (cytosol_0)
   Genes: Lelliottia_amnigena_S47_bc47__testmultiplegenomes.RAST.CDS.3013 or Lelliottia_amnigena_S47_bc47__testmultiplegenomes.RAST.CDS.3012

306. 3-hydroxyacyl-[acyl-carrier-protein] dehydratase (n-C18:0), EC 4.2.1.61
   R-3-Hydroxyoctadecanoyl-acyl-carrierprotein- <=> H2O + trans-octadec-2-enoyl-[acyl-carrier protein]  (cytosol_0)
   Genes: Lelliottia_amnigena_S47_bc47__testmultiplegenomes.RAST.CDS.3006

307. enoyl-[acyl-carrier-protein] reductase (NADH) (n-C18:0), EC 1.3.1.9
   NADH + H+ + trans-octadec-2-enoyl-[acyl-carrier protein] <=> NAD + Octadecanoyl-ACP  (cytosol_0)
   Genes: Lelliottia_amnigena_S47_bc47__testmultiplegenomes.RAST.CDS.1137

308. 3-Oxooctodecanoyl-ACP:malonyl-[acyl-carrier-protein] C-acyltransferase (decarboxylating), EC 2.3.1.0
   hexadecanoyl-acp + Malonyl-acyl-carrierprotein- => CO2 + ACP + 3-Oxooctodecanoyl-ACP  (cytosol_0)
   Genes: Lelliottia_amnigena_S47_bc47__testmultiplegenomes.RAST.CDS.275 or (Lelliottia_amnigena_S47_bc47__testmultiplegenomes.RAST.CDS.2072 or Lelliottia_amnigena_S47_bc47__testmultiplegenomes.RAST.CDS.2071)

309. 3-Hydroxyoctodecanoyl-ACP:NADP+ oxidoreductase, EC 1.1.1.0
   NADPH + H+ + 3-Oxooctodecanoyl-ACP <=> NADP + 3-Hydroxyoctodecanoyl-ACP  (cytosol_0)
   Genes: Lelliottia_amnigena_S47_bc47__testmultiplegenomes.RAST.CDS.498 or Lelliottia_amnigena_S47_bc47__testmultiplegenomes.RAST.CDS.2074

310. trans-Octodec-2-enoyl-ACP hydro-lyase, EC 4.2.1.0
   3-Hydroxyoctodecanoyl-ACP <=> H2O + trans-Octodec-2-enoyl-ACP  (cytosol_0)
   Genes: Lelliottia_amnigena_S47_bc47__testmultiplegenomes.RAST.CDS.3006

311. isopentadecanoyl-lipoteichoic acid synthesis (n=24), linked, N-acetylglucosamine substituted, EC 2.7.8.-
   24 UDP-N-acetylglucosamine + Isopentadecanoyllipoteichoic acid (n=24), linked, unsubstituted <=> 24 UDP + Isopentadecanoyllipoteichoic acid (n=24), linked, N-acetyl-D-glucosamine  (cytosol_0)
   Genes: Lelliottia_amnigena_S47_bc47__testmultiplegenomes.RAST.CDS.4081

312. rxn04132
   H2O + 5-Hydroxyisourate => CO2 + H+ + (R)-Allantoin  (cytosol_0)
   Genes: unknown gene

313. nitric oxide, NAD(P)H2:oxygen oxidoreductase, EC 1.14.12.17
   NADH + 2 O2 + 2 NO => NAD + H+ + 2 Nitrate  (cytosol_0)
   Genes: Lelliottia_amnigena_S47_bc47__testmultiplegenomes.RAST.CDS.116

314. anteisopentadecanoyl-Diacylglycerol kinase, EC 2.7.1.107
   ATP + 1,2-Dianteisopentadecanoyl-sn-glycerol <=> ADP + 1,2-dianteisopentadecanoyl-sn-glycerol 3-phosphate  (cytosol_0)
   Genes: Lelliottia_amnigena_S47_bc47__testmultiplegenomes.RAST.CDS.3569

315. anteisopentadecanoyl-phosphatidate cytidylyltransferase, EC 2.7.7.41
   CTP + 1,2-dianteisopentadecanoyl-sn-glycerol 3-phosphate => PPi + H+ + CDP-1,2-dianteisopentadecanoylglycerol  (cytosol_0)
   Genes: Lelliottia_amnigena_S47_bc47__testmultiplegenomes.RAST.CDS.3012 or Lelliottia_amnigena_S47_bc47__testmultiplegenomes.RAST.CDS.3013

316. FMN-dependent monooxygenase (taurine), EC 1.14.14.5
   O2 + Taurine + FMNH2 => H2O + FMN + H+ + Sulfite + Aminoacetaldehyde  (cytosol_0)
   Genes: Lelliottia_amnigena_S47_bc47__testmultiplegenomes.RAST.CDS.2248

317. 9-methyl-3-oxo-decanoyl-ACP:NADP+ oxidoreductase, EC 1.1.1.0
   NADPH + H+ + 9-methyl-3-oxo-decanoyl-ACP <=> NADP + 9-methyl-3-hydroxy-decanoyl-ACP  (cytosol_0)
   Genes: Lelliottia_amnigena_S47_bc47__testmultiplegenomes.RAST.CDS.498

318. 9-methyl-3-hydroxy-decanoyl-ACP hydro-lyase, EC 4.2.1.0
   9-methyl-3-hydroxy-decanoyl-ACP <=> H2O + 9-methyl-trans-dec-2-enoyl-ACP  (cytosol_0)
   Genes: Lelliottia_amnigena_S47_bc47__testmultiplegenomes.RAST.CDS.2234

319. 9-methyl-trans-dec-2-enoyl-ACP:NAD+ oxidoreductase (A-specific), EC 1.3.1.0
   NADH + H+ + 9-methyl-trans-dec-2-enoyl-ACP => NAD + 9-methyl-decanoyl-ACP  (cytosol_0)
   Genes: Lelliottia_amnigena_S47_bc47__testmultiplegenomes.RAST.CDS.1137

320. Lysophospholipase L2 (2-acylglycerophosphoethanolamine, n-C14:1), EC 3.1.1.5
   H2O + 2-Acyl-sn-glycero-3-phosphoethanolamine tetradec-7-enoyl => H+ + Glycerophosphoethanolamine + tetradecenoate  (cytosol_0)
   Genes: Lelliottia_amnigena_S47_bc47__testmultiplegenomes.RAST.CDS.4117 or Lelliottia_amnigena_S47_bc47__testmultiplegenomes.RAST.CDS.4118

321. FACOAL140(ISO), EC 6.2.1.3
   ATP + CoA + fa1 => PPi + AMP + fa1coa  (cytosol_0)
   Genes: Lelliottia_amnigena_S47_bc47__testmultiplegenomes.RAST.CDS.1757 or Lelliottia_amnigena_S47_bc47__testmultiplegenomes.RAST.CDS.909

322. malonate carboxy lyase biotin independentbiotin dependent, EC 4.1.1.88, 4.1.1.89
   H+ + Malonate => CO2 + Acetate  (cytosol_0)
   Genes: Lelliottia_amnigena_S47_bc47__testmultiplegenomes.RAST.CDS.4353 or Lelliottia_amnigena_S47_bc47__testmultiplegenomes.RAST.CDS.4350 or Lelliottia_amnigena_S47_bc47__testmultiplegenomes.RAST.CDS.4352 or Lelliottia_amnigena_S47_bc47__testmultiplegenomes.RAST.CDS.4354

323. FMNH2-dependent monooxygenase (ethanesulfonate)
   O2 + FMNH2 + ethanesulfonate => H2O + FMN + H+ + Acetaldehyde + Sulfite  (cytosol_0)
   Genes: Lelliottia_amnigena_S47_bc47__testmultiplegenomes.RAST.CDS.2248

324. nitric oxide, NADPH2:oxygen oxidoreductase, EC 1.14.12.17
   NADPH + 2 O2 + 2 NO => NADP + H+ + 2 Nitrate  (cytosol_0)
   Genes: Lelliottia_amnigena_S47_bc47__testmultiplegenomes.RAST.CDS.116

325. PPTT, EC 2.5.1.-, 2.5.1.33
   Isopentenyldiphosphate + pendp => PPi + H+ + all-trans-Hexaprenyl diphosphate  (cytosol_0)
   Genes: Lelliottia_amnigena_S47_bc47__testmultiplegenomes.RAST.CDS.4527

326. trans-hexaprenyltranstransferase, EC 2.5.1.-, 2.5.1.30
   Isopentenyldiphosphate + all-trans-Hexaprenyl diphosphate => PPi + H+ + all-trans-Heptaprenyl diphosphate  (cytosol_0)
   Genes: Lelliottia_amnigena_S47_bc47__testmultiplegenomes.RAST.CDS.4527

327. 4-methyl-trans-pent-2-enoyl-ACP:NAD+ oxidoreductase (A-specific), EC 1.3.1.0
   NADH + H+ + 4-methyl-trans-pent-2-enoyl-ACP => NAD + 4-methyl-pentanoyl-ACP  (cytosol_0)
   Genes: Lelliottia_amnigena_S47_bc47__testmultiplegenomes.RAST.CDS.1137

328. 12-methyl-trans-tridec-2-enoyl-ACP:NAD+ oxidoreductase (A-specific), EC 1.3.1.0
   NADH + H+ + 12-methyl-trans-tridec-2-enoyl-ACP => NAD + 12-methyl-tridecanoyl-ACP  (cytosol_0)
   Genes: Lelliottia_amnigena_S47_bc47__testmultiplegenomes.RAST.CDS.1137

329. FACOAL170(ISO), EC 6.2.1.3
   ATP + CoA + fa11 => PPi + AMP + fa11coa  (cytosol_0)
   Genes: Lelliottia_amnigena_S47_bc47__testmultiplegenomes.RAST.CDS.909 or Lelliottia_amnigena_S47_bc47__testmultiplegenomes.RAST.CDS.1757

330. stearoyl-lipoteichoic acid synthesis (n=24), linked, N-acetylglucosamine substituted, EC 2.7.8.-
   24 UDP-N-acetylglucosamine + Stearoyllipoteichoic acid (n=24), linked, unsubstituted <=> 24 UDP + Stearoyllipoteichoic acid (n=24), linked, N-acetyl-D-glucosamine  (cytosol_0)
   Genes: Lelliottia_amnigena_S47_bc47__testmultiplegenomes.RAST.CDS.4081

331. FACOAL150(ISO), EC 6.2.1.3
   ATP + CoA + fa3 => PPi + AMP + fa3coa  (cytosol_0)
   Genes: Lelliottia_amnigena_S47_bc47__testmultiplegenomes.RAST.CDS.1757 or Lelliottia_amnigena_S47_bc47__testmultiplegenomes.RAST.CDS.909

332. isohexadecanoyl-lipoteichoic acid synthesis (n=24), linked, N-acetylglucosamine substituted, EC 2.7.8.-
   24 UDP-N-acetylglucosamine + Isohexadecanoyllipoteichoic acid (n=24), linked, unsubstituted <=> 24 UDP + Isohexadecanoyllipoteichoic acid (n=24), linked, N-acetyl-D-glucosamine  (cytosol_0)
   Genes: Lelliottia_amnigena_S47_bc47__testmultiplegenomes.RAST.CDS.4081

333. Lysophospholipase L2 (2-acylglycerophosphotidate, n-C14:1), EC 3.1.1.5
   H2O + 2-tetradec-7-enoyl-sn-glycerol 3-phosphate => 2 H+ + Glycerol-3-phosphate + tetradecenoate  (cytosol_0)
   Genes: Lelliottia_amnigena_S47_bc47__testmultiplegenomes.RAST.CDS.4118 or Lelliottia_amnigena_S47_bc47__testmultiplegenomes.RAST.CDS.4117

334. murein D,D-endopeptidase (murein4px4px4p) (periplasm)
   H2O + three disacharide linked murein units (tetrapeptide crosslinked tetrapeptide (A2pm->D-ala) & tetrapeptide corsslinked tetrapeptide (A2pm->D-ala)) (middle of chain) <=> three disacharide linked murein units (tetrapeptide crosslinked tetrapeptide (A2pm->D-ala), one uncrosslinked tetrapaptide) (middle of chain)  (cytosol_0)
   Genes: Lelliottia_amnigena_S47_bc47__testmultiplegenomes.RAST.CDS.577 or Lelliottia_amnigena_S47_bc47__testmultiplegenomes.RAST.CDS.576 or Lelliottia_amnigena_S47_bc47__testmultiplegenomes.RAST.CDS.2374 or Lelliottia_amnigena_S47_bc47__testmultiplegenomes.RAST.CDS.2558 or Lelliottia_amnigena_S47_bc47__testmultiplegenomes.RAST.CDS.4534 or Lelliottia_amnigena_S47_bc47__testmultiplegenomes.RAST.CDS.2559

335. diacylglycerol kinase (n-C12:0), EC 2.7.1.107
   ATP + 1,2-Diacyl-sn-glycerol didodecanoyl => ADP + 1,2-didodecanoyl-sn-glycerol 3-phosphate  (cytosol_0)
   Genes: Lelliottia_amnigena_S47_bc47__testmultiplegenomes.RAST.CDS.3569

336. CDP-diacylglycerol synthetase (n-C12:0), EC 2.7.7.41
   CTP + 1,2-didodecanoyl-sn-glycerol 3-phosphate => PPi + H+ + CDP-1,2-didodecanoylglycerol  (cytosol_0)
   Genes: Lelliottia_amnigena_S47_bc47__testmultiplegenomes.RAST.CDS.3013 or Lelliottia_amnigena_S47_bc47__testmultiplegenomes.RAST.CDS.3012

337. CDP-Diacylglycerol pyrophostatase (n-C12:0), EC 3.6.1.26
   H2O + CDP-1,2-didodecanoylglycerol => CMP + H+ + 1,2-didodecanoyl-sn-glycerol 3-phosphate  (cytosol_0)
   Genes: Lelliottia_amnigena_S47_bc47__testmultiplegenomes.RAST.CDS.4014

338. FMNH2-dependent monooxygenase, EC 1.14.14.5
   O2 + FMNH2 + Isethionate => H2O + FMN + H+ + Sulfite + Glycolaldehyde  (cytosol_0)
   Genes: Lelliottia_amnigena_S47_bc47__testmultiplegenomes.RAST.CDS.2248

339. nucleoside-triphosphatase (XTP), EC 3.6.1.-, 3.6.1.15
   H2O + XTP => Phosphate + H+ + XDP  (cytosol_0)
   Genes: Lelliottia_amnigena_S47_bc47__testmultiplegenomes.RAST.CDS.3205

340. 6-methyl-3-oxo-heptanoyl-ACP:NADP+ oxidoreductase, EC 1.1.1.0
   NADPH + H+ + 6-methyl-3-oxo-heptanoyl-ACP <=> NADP + 6-methyl-3-hydroxy-heptanoyl-ACP  (cytosol_0)
   Genes: Lelliottia_amnigena_S47_bc47__testmultiplegenomes.RAST.CDS.498

341. Gp4G hydrolase
   H2O + GppppG <=> 2 GDP  (cytosol_0)
   Genes: Lelliottia_amnigena_S47_bc47__testmultiplegenomes.RAST.CDS.3155

342. 6 phospho beta D glucosyl 1 4 D glucose 6 phosphoglucohydrolase, EC 3.2.1.86
   H2O + cellobiose 6-phoshate => D-Glucose + D-glucose-6-phosphate  (cytosol_0)
   Genes: Lelliottia_amnigena_S47_bc47__testmultiplegenomes.RAST.CDS.3839 or Lelliottia_amnigena_S47_bc47__testmultiplegenomes.RAST.CDS.5040 or Lelliottia_amnigena_S47_bc47__testmultiplegenomes.RAST.CDS.4124 or Lelliottia_amnigena_S47_bc47__testmultiplegenomes.RAST.CDS.2401 or Lelliottia_amnigena_S47_bc47__testmultiplegenomes.RAST.CDS.5039 or Lelliottia_amnigena_S47_bc47__testmultiplegenomes.RAST.CDS.4870 or Lelliottia_amnigena_S47_bc47__testmultiplegenomes.RAST.CDS.4125 or Lelliottia_amnigena_S47_bc47__testmultiplegenomes.RAST.CDS.434 or Lelliottia_amnigena_S47_bc47__testmultiplegenomes.RAST.CDS.176

343. 8-methyl-trans-non-2-enoyl-ACP:NAD+ oxidoreductase (A-specific), EC 1.3.1.0
   NADH + H+ + 8-methyl-trans-non-2-enoyl-ACP => NAD + 8-methyl-nonanoyl-ACP  (cytosol_0)
   Genes: Lelliottia_amnigena_S47_bc47__testmultiplegenomes.RAST.CDS.1137

344. Undecaprenyl-diphospho-N-acetylmuramoyl-(N-acetylglucosamine)-, EC 6.3.1.2
   ATP + NH3 + Undecaprenyl-diphospho-N-acetylmuramoyl--N-acetylglucosamine-L-ala-D-glu-meso-2-6-diaminopimeloyl-D-ala-D-ala => ADP + Phosphate + H+ + Undecaprenyl-diphospho-N-acetylmuramoyl-(N-acetylglucosamine)-L-alanyl-D-glutaminyl-meso-2,6-diaminopimeloyl-D-alanyl-D-alanine  (cytosol_0)
   Genes: Lelliottia_amnigena_S47_bc47__testmultiplegenomes.RAST.CDS.3953

345. rxn04133
   H2O + 5-Hydroxyisourate => CO2 + H+ + Allantoin  (cytosol_0)
   Genes: unknown gene

346. 3-hydroxyacyl-[acyl-carrier-protein] dehydratase (n-C14:1), EC 4.2.1.61
   (R)-3-hydroxy-cis-myristol-7-eoyl-[acyl-carrier protein] <=> H2O + trans-3-cis-7-myristoleoyl-[acyl-carrier protein]  (cytosol_0)
   Genes: Lelliottia_amnigena_S47_bc47__testmultiplegenomes.RAST.CDS.3006 or Lelliottia_amnigena_S47_bc47__testmultiplegenomes.RAST.CDS.2234

347. 8-methyl-3-oxo-decanoyl-ACP:NADP+ oxidoreductase, EC 1.1.1.0
   NADPH + H+ + 8-methyl-3-oxo-decanoyl-ACP <=> NADP + 8-methyl-3-hydroxy-decanoyl-ACP  (cytosol_0)
   Genes: Lelliottia_amnigena_S47_bc47__testmultiplegenomes.RAST.CDS.498

348. 8-methyl-3-hydroxy-decanoyl-ACP hydro-lyase, EC 4.2.1.0
   8-methyl-3-hydroxy-decanoyl-ACP <=> H2O + 8-methyl-trans-dec-2-enoyl-ACP  (cytosol_0)
   Genes: Lelliottia_amnigena_S47_bc47__testmultiplegenomes.RAST.CDS.2234

349. 8-methyl-trans-dec-2-enoyl-ACP:NAD+ oxidoreductase (A-specific), EC 1.3.1.0
   NADH + H+ + 8-methyl-trans-dec-2-enoyl-ACP => NAD + 8-methyl-decanoyl-ACP  (cytosol_0)
   Genes: Lelliottia_amnigena_S47_bc47__testmultiplegenomes.RAST.CDS.1137

350. Acetamide amidohydrolase, EC 3.5.1.4
   H2O + Acetamide => NH3 + Acetate  (cytosol_0)
   Genes: Lelliottia_amnigena_S47_bc47__testmultiplegenomes.RAST.CDS.2568 or Lelliottia_amnigena_S47_bc47__testmultiplegenomes.RAST.CDS.2965 or Lelliottia_amnigena_S47_bc47__testmultiplegenomes.RAST.CDS.2569

351. 4-methyl-3-oxo-hexanoyl-ACP:NADP+ oxidoreductase, EC 1.1.1.0
   NADPH + H+ + 4-methyl-3-oxo-hexanoyl-ACP <=> NADP + 4-methyl-3-hydroxy-hexanoyl-ACP  (cytosol_0)
   Genes: Lelliottia_amnigena_S47_bc47__testmultiplegenomes.RAST.CDS.498

352. 4-methyl-3-hydroxy-hexanoyl-ACP hydro-lyase, EC 4.2.1.0
   4-methyl-3-hydroxy-hexanoyl-ACP <=> H2O + 4-methyl-trans-hex-2-enoyl-ACP  (cytosol_0)
   Genes: Lelliottia_amnigena_S47_bc47__testmultiplegenomes.RAST.CDS.3006 or Lelliottia_amnigena_S47_bc47__testmultiplegenomes.RAST.CDS.2234

353. 4-methyl-trans-hex-2-enoyl-ACP:NAD+ oxidoreductase (A-specific), EC 1.3.1.0
   NADH + H+ + 4-methyl-trans-hex-2-enoyl-ACP => NAD + 4-methyl-hexanoyl-ACP  (cytosol_0)
   Genes: Lelliottia_amnigena_S47_bc47__testmultiplegenomes.RAST.CDS.1137

354. myristoyl-lipoteichoic acid synthesis (n=24), linked, N-acetylglucosamine substituted, EC 2.7.8.-
   24 UDP-N-acetylglucosamine + Myristoyllipoteichoic acid (n=24), linked, unsubstituted <=> 24 UDP + Myristoyllipoteichoic acid (n=24), linked, N-acetyl-D-glucosamine  (cytosol_0)
   Genes: Lelliottia_amnigena_S47_bc47__testmultiplegenomes.RAST.CDS.4081

355. 4-amino-2-methyl-5-phosphomethylpyrimidine synthetase
   H2O + NAD + AIR <=> NADH + 2 Formate + 4 H+ + 4-Amino-5-phosphomethyl-2-methylpyrimidine  (cytosol_0)
   Genes: Lelliottia_amnigena_S47_bc47__testmultiplegenomes.RAST.CDS.3622 or Lelliottia_amnigena_S47_bc47__testmultiplegenomes.RAST.CDS.3623

356. isotetradecanoyl-Diacylglycerol kinase, EC 2.7.1.107
   ATP + 1,2-Diisotetradecanoyl-sn-glycerol <=> ADP + 1,2-diisotetradecanoyl-sn-glycerol 3-phosphate  (cytosol_0)
   Genes: Lelliottia_amnigena_S47_bc47__testmultiplegenomes.RAST.CDS.3569

357. isotetradecanoyl-phosphatidate cytidylyltransferase, EC 2.7.7.41
   CTP + 1,2-diisotetradecanoyl-sn-glycerol 3-phosphate => PPi + H+ + CDP-1,2-diisotetradecanoylglycerol  (cytosol_0)
   Genes: Lelliottia_amnigena_S47_bc47__testmultiplegenomes.RAST.CDS.3012 or Lelliottia_amnigena_S47_bc47__testmultiplegenomes.RAST.CDS.3013

358. 10-methyl-3-oxo-dodecanoyl-ACP:NADP+ oxidoreductase, EC 1.1.1.0
   NADPH + H+ + 10-methyl-3-oxo-dodecanoyl-ACP <=> NADP + 10-methyl-3-hydroxy-dodecanoyl-ACP  (cytosol_0)
   Genes: Lelliottia_amnigena_S47_bc47__testmultiplegenomes.RAST.CDS.498

359. 10-methyl-3-hydroxy-dodecanoyl-ACP hydro-lyase, EC 4.2.1.0
   10-methyl-3-hydroxy-dodecanoyl-ACP <=> H2O + 10-methyl-trans-dodec-2-enoyl-ACP  (cytosol_0)
   Genes: Lelliottia_amnigena_S47_bc47__testmultiplegenomes.RAST.CDS.3006 or Lelliottia_amnigena_S47_bc47__testmultiplegenomes.RAST.CDS.2234

360. 10-methyl-trans-dodec-2-enoyl-ACP:NAD+ oxidoreductase (A-specific), EC 1.3.1.0
   NADH + H+ + 10-methyl-trans-dodec-2-enoyl-ACP => NAD + 10-methyl-dodecanoyl-ACP  (cytosol_0)
   Genes: Lelliottia_amnigena_S47_bc47__testmultiplegenomes.RAST.CDS.1137

361. 12-methyl-3-oxo-tridecanoyl-ACP:NADP+ oxidoreductase, EC 1.1.1.0
   NADPH + H+ + 12-methyl-3-oxo-tridecanoyl-ACP <=> NADP + 12-methyl-3-hydroxy-tridecanoyl-ACP  (cytosol_0)
   Genes: Lelliottia_amnigena_S47_bc47__testmultiplegenomes.RAST.CDS.498

362. isotetradecanoyl-lipoteichoic acid synthesis (n=24), linked, N-acetylglucosamine substituted, EC 2.7.8.-
   24 UDP-N-acetylglucosamine + Isotetradecanoyllipoteichoic acid (n=24), linked, unsubstituted <=> 24 UDP + Isotetradecanoyllipoteichoic acid (n=24), linked, N-acetyl-D-glucosamine  (cytosol_0)
   Genes: Lelliottia_amnigena_S47_bc47__testmultiplegenomes.RAST.CDS.4081

363. polyphosphate kinase, EC 2.7.4.1
   ATP + PPi + H+ <=> ADP + Triphosphate  (cytosol_0)
   Genes: Lelliottia_amnigena_S47_bc47__testmultiplegenomes.RAST.CDS.172

364. Triphosphate phosphohydrolase, EC 3.6.1.1, 3.6.1.25
   H2O + Triphosphate => Phosphate + PPi + 2 H+  (cytosol_0)
   Genes: Lelliottia_amnigena_S47_bc47__testmultiplegenomes.RAST.CDS.4676

365. adenylate kinase (Inorganic triphosphate)
   AMP + Triphosphate <=> ADP + PPi  (cytosol_0)
   Genes: Lelliottia_amnigena_S47_bc47__testmultiplegenomes.RAST.CDS.2770

366. rxn42230_c0, EC 2.5.1.17
   2 ATP + Reduced-Flavoproteins + 2 Cbi(II) <=> 3 H+ + 2 Triphosphate + 2 Adenosyl cobinamide + Oxidized-Flavoproteins  (cytosol_0)
   Genes: Lelliottia_amnigena_S47_bc47__testmultiplegenomes.RAST.CDS.1108

367. Nucleoside triphosphate pyrophosphorylase (dttp), EC 3.6.1.-
   H2O + TTP => PPi + 2 H+ + dTMP  (cytosol_0)
   Genes: Lelliottia_amnigena_S47_bc47__testmultiplegenomes.RAST.CDS.4985

368. diacylglycerol kinase (n-C14:0), EC 2.7.1.107
   ATP + 1,2-Diacyl-sn-glycerol ditetradecanoyl => ADP + 1,2-ditetradecanoyl-sn-glycerol 3-phosphate  (cytosol_0)
   Genes: Lelliottia_amnigena_S47_bc47__testmultiplegenomes.RAST.CDS.3569

369. (S)-2-Aceto-2-hydroxybutanoate pyruvate-lyase (carboxylating), EC 2.2.1.6
   2-Oxobutyrate + 2-Hydroxyethyl-ThPP <=> TPP + 2-Aceto-2-hydroxybutanoate  (cytosol_0)
   Genes: (Lelliottia_amnigena_S47_bc47__testmultiplegenomes.RAST.CDS.3126 or Lelliottia_amnigena_S47_bc47__testmultiplegenomes.RAST.CDS.4065 or Lelliottia_amnigena_S47_bc47__testmultiplegenomes.RAST.CDS.3852 or Lelliottia_amnigena_S47_bc47__testmultiplegenomes.RAST.CDS.3851 or Lelliottia_amnigena_S47_bc47__testmultiplegenomes.RAST.CDS.3125) and (Lelliottia_amnigena_S47_bc47__testmultiplegenomes.RAST.CDS.3124 or Lelliottia_amnigena_S47_bc47__testmultiplegenomes.RAST.CDS.4066 or Lelliottia_amnigena_S47_bc47__testmultiplegenomes.RAST.CDS.3850)

370. 4-(phosphonooxy)threonine:NAD oxidoreductase, EC 1.1.1.262
   NAD + 4-(Phosphonooxy)-threonine => NADH + CO2 + 3-Amino-2-oxopropyl phosphate  (cytosol_0)
   Genes: Lelliottia_amnigena_S47_bc47__testmultiplegenomes.RAST.CDS.3152

371. diacylglycerol kinase (n-C16:1), EC 2.7.1.107
   ATP + 1,2-Diacyl-sn-glycerol dihexadec-9-enoyl => ADP + 1,2-dihexadec-9-enoyl-sn-glycerol 3-phosphate  (cytosol_0)
   Genes: Lelliottia_amnigena_S47_bc47__testmultiplegenomes.RAST.CDS.3569

372. CDP-diacylglycerol synthetase (n-C16:1), EC 2.7.7.41
   CTP + 1,2-dihexadec-9-enoyl-sn-glycerol 3-phosphate => PPi + H+ + CDP-1,2-dihexadec-9-enoylglycerol  (cytosol_0)
   Genes: Lelliottia_amnigena_S47_bc47__testmultiplegenomes.RAST.CDS.3013 or Lelliottia_amnigena_S47_bc47__testmultiplegenomes.RAST.CDS.3012

373. CDP-Diacylglycerol pyrophostatase (n-C16:1), EC 3.6.1.26
   H2O + CDP-1,2-dihexadec-9-enoylglycerol => CMP + H+ + 1,2-dihexadec-9-enoyl-sn-glycerol 3-phosphate  (cytosol_0)
   Genes: Lelliottia_amnigena_S47_bc47__testmultiplegenomes.RAST.CDS.4014

374. 4 amino 4 deoxy alpha L arabinopyranosyl ditrans octacis undecaprenyl phosphate lipid IVA 4 amino 4 deoxy beta L arabinopyranosyltransferase, EC 2.4.2.43
   Lipid IV(A) + Undecaprenyl phosphate alpha-L-Ara4N <=> (2Z,6Z,10Z,14Z,18Z,22Z,26Z,30Z,34E,38E)-3,7,11,15,19,23,27,31,35,39,43-undecamethyltetratetraconta-2,6,10,14,18,22,26,30,34,38,42-undecaen-1-yl phosphate + Lipid IIA  (cytosol_0)
   Genes: Lelliottia_amnigena_S47_bc47__testmultiplegenomes.RAST.CDS.1276 or Lelliottia_amnigena_S47_bc47__testmultiplegenomes.RAST.CDS.1277

375. enterobactin Fe(III) binding (spontaneous)
   Enterobactin + fe3 => Fe-enterochlin  (extracellular_0)
   Genes: unknown gene

376. enterochelin synthase
   3 (2,3-Dihydroxybenzoyl)adenylate + 3 (L-Seryl)adenylate <=> 6 AMP + 9 H+ + Enterobactin  (cytosol_0)
   Genes: Lelliottia_amnigena_S47_bc47__testmultiplegenomes.RAST.CDS.2631

377. LPS heptose kinase I (LPS core synthesis)
   ATP + heptosyl-heptosyl-kdo2-lipidA => phospho-heptosyl-heptosyl-kdo2-lipidA + 4 H+ + ADP  (cytosol_0)
   Genes: unknown gene

378. heptosyltransferase III (LPS core synthesis)
   ADP-L-glycero-D-manno-heptose + phospho-heptosyl-heptosyl-kdo2-lipidA <=> ADP + heptosyl-phospho-heptosyl-heptosyl-kdo2-lipidA  (cytosol_0)
   Genes: Lelliottia_amnigena_S47_bc47__testmultiplegenomes.RAST.CDS.3743

379. LPS heptose kinase II (LPS core synthesis)
   ATP + heptosyl-phospho-heptosyl-heptosyl-kdo2-lipidA => phospho-heptosyl-phospho-heptosyl-heptosyl-kdo2-lipidA + H+ + ADP  (cytosol_0)
   Genes: unknown gene

380. 3-deoxy-D-manno-octulosonic acid transferase III (LPS core biosynthesis)
   CMP-KDO + phospho-heptosyl-phospho-heptosyl-heptosyl-kdo2-lipidA => kdo-phospho-heptosyl-phospho-heptosyl-heptosyl-kdo2-lipidA + H+ + CMP  (cytosol_0)
   Genes: unknown gene

381. rhamnosyltransferase I (LPS core biosynthesis)
   4 H+ + kdo-phospho-heptosyl-phospho-heptosyl-heptosyl-kdo2-lipidA + dTDP-rhamnose => dTDP + inner core oligosaccharide lipid A  (cytosol_0)
   Genes: unknown gene

382. glucosyltransferase I (LPS core synthesis)
   UDP-glucose + inner core oligosaccharide lipid A => glucosyl-inner core oligosaccharide lipid A + 4 H+ + UDP  (cytosol_0)
   Genes: unknown gene

383. galactosyltransferase I (LPS core synthesis)
   glucosyl-inner core oligosaccharide lipid A + UDP-glucose => UDP + galactosyl-glucosyl-inner core oligosaccharide lipid A  (cytosol_0)
   Genes: unknown gene

384. glucosyltransferase II (LPS core synthesis)
   galactosyl-glucosyl-inner core oligosaccharide lipid A + UDP-glucose => glucosyl-galactosyl-glucosyl-inner core oligosaccharide lipid A + UDP  (cytosol_0)
   Genes: unknown gene

385. glucosyltransferase III (LPS core synthesis)
   glucosyl-galactosyl-glucosyl-inner core oligosaccharide lipid A + UDP-glucose => glucosyl-glucosyl-galactosyl-glucosyl-inner core oligosaccharide lipid A + UDP  (cytosol_0)
   Genes: unknown gene

386. heptosyltransferase IV (LPS core synthesis)
   ADP-L-glycero-D-manno-heptose + glucosyl-glucosyl-galactosyl-glucosyl-inner core oligosaccharide lipid A => core oligosaccharide lipid A + ADP  (cytosol_0)
   Genes: unknown gene

387. (E)-4-hydroxy-3-methylbut-2-en-1-yl-diphosphate:protein-disulfide, EC 1.17.4.3
   2-C-methyl-D-erythritol2-4-cyclodiphosphate + Protein dithiol => H2O + 1-Hydroxy-2-methyl-2-butenyl 4-diphosphate + Protein disulfide  (cytosol_0)
   Genes: unknown gene

388. pyruvate ferredoxin oxidoreductase, EC 1.2.7.1
   CO2 + Acetyl-CoA + H+ + Reducedferredoxin => CoA + Pyruvate + Oxidizedferredoxin  (cytosol_0)
   Genes: Lelliottia_amnigena_S47_bc47__testmultiplegenomes.RAST.CDS.1198 or Lelliottia_amnigena_S47_bc47__testmultiplegenomes.RAST.CDS.1201 or Lelliottia_amnigena_S47_bc47__testmultiplegenomes.RAST.CDS.1199 or Lelliottia_amnigena_S47_bc47__testmultiplegenomes.RAST.CDS.1202 or Lelliottia_amnigena_S47_bc47__testmultiplegenomes.RAST.CDS.1200 or Lelliottia_amnigena_S47_bc47__testmultiplegenomes.RAST.CDS.1196 or Lelliottia_amnigena_S47_bc47__testmultiplegenomes.RAST.CDS.1197

389. hydrogen ferredoxin oxidoreductase, EC 1.12.7.2, 1.12.99.-
   2 H+ + 2 Reducedferredoxin <=> 2 Oxidizedferredoxin + H2  (cytosol_0)
   Genes: Lelliottia_amnigena_S47_bc47__testmultiplegenomes.RAST.CDS.2742 or Lelliottia_amnigena_S47_bc47__testmultiplegenomes.RAST.CDS.3162 or Lelliottia_amnigena_S47_bc47__testmultiplegenomes.RAST.CDS.3163 or Lelliottia_amnigena_S47_bc47__testmultiplegenomes.RAST.CDS.2347 or Lelliottia_amnigena_S47_bc47__testmultiplegenomes.RAST.CDS.2350

390. Ferredoxin:NADP+ oxidoreductase, EC 1.18.1.2
   NADPH + 2 Oxidizedferredoxin => NADP + H+ + 2 Reducedferredoxin  (cytosol_0)
   Genes: Lelliottia_amnigena_S47_bc47__testmultiplegenomes.RAST.CDS.4019

391. Ferredoxin:NADP+ oxidoreductase, EC 1.18.1.2
   NADP + H+ + Reducedferredoxin => NADPH + Oxidizedferredoxin  (cytosol_0)
   Genes: Lelliottia_amnigena_S47_bc47__testmultiplegenomes.RAST.CDS.4019

392. biotin-carboxyl-carrier-protein:carbon-dioxide ligase (ADP-forming), EC 6.3.4.14
   ATP + H2CO3 + Holo-[carboxylase] => ADP + Phosphate + H+ + Carboxybiotin-carboxyl-carrier protein  (cytosol_0)
   Genes: Lelliottia_amnigena_S47_bc47__testmultiplegenomes.RAST.CDS.4445 and Lelliottia_amnigena_S47_bc47__testmultiplegenomes.RAST.CDS.4153 and Lelliottia_amnigena_S47_bc47__testmultiplegenomes.RAST.CDS.4446

393. Acetyl-CoA:carbon-dioxide ligase (ADP-forming), EC 6.4.1.2
   Acetyl-CoA + Carboxybiotin-carboxyl-carrier protein => Malonyl-CoA + Holo-[carboxylase]  (cytosol_0)
   Genes: Lelliottia_amnigena_S47_bc47__testmultiplegenomes.RAST.CDS.3001 and Lelliottia_amnigena_S47_bc47__testmultiplegenomes.RAST.CDS.281

394. reduced riboflavin NAD plus oxidoreductase, EC 1.5.1.30, 1.5.1.41
   NADH + 2 H+ + Riboflavin <=> NAD + Reduced riboflavin  (cytosol_0)
   Genes: Lelliottia_amnigena_S47_bc47__testmultiplegenomes.RAST.CDS.4140

395. reduced-riboflavin:NADP+ oxidoreductase, EC 1.5.1.30, 1.5.1.41
   NADP + Reduced riboflavin <=> NADPH + 2 H+ + Riboflavin  (cytosol_0)
   Genes: Lelliottia_amnigena_S47_bc47__testmultiplegenomes.RAST.CDS.4140